Organism: Orlajensenia leifsoniae. Proteins placed by automatic annotation (unreviewed entries).

Sub-pathway: AMP from IMP
Step 1 of 2: adenylosuccinate synthase (EC 6.3.4.4). Genes: purA (E4M00_10860, A0A4Y9R1H1)
  IMP + L-aspartate + GTP = N(6)-(1,2-dicarboxyethyl)-AMP + GDP + phosphate + 2 H(+) [RHEA:15753]
Step 2 of 2: adenylosuccinate lyase (EC 4.3.2.2). Genes: purB (E4M00_09815, A0A4Y9R4B3)
  N(6)-(1,2-dicarboxyethyl)-AMP = fumarate + AMP [RHEA:16853]
  (2S)-2-[5-amino-1-(5-phospho-beta-D-ribosyl)imidazole-4-carboxamido]succinate = 5-amino-1-(5-phospho-beta-D-ribosyl)imidazole-4-carboxamide + fumarate [RHEA:23920]

Pathway: AMP biosynthesis via de novo pathway (purine metabolism) in Orlajensenia leifsoniae.
